Pathway: O-Antigen nucleotide sugar biosynthesis - Ahaetulla prasina (Asian vine snake)
KEGG pathway apri00541
Organism: Ahaetulla prasina (Asian vine snake) (Eukaryotes > Animals > Reptiles > Squamata)
Projected from a reference pathway through KEGG orthologs, so not all of it need apply to this organism.
Class: Metabolism > Glycan biosynthesis and metabolism

CMP-Neu5Ac/Neu5Gc biosynthesis, animals, UDP-GlcNAc => CMP-Neu5Ac => CMP-Neu5Gc (module M00955, complete in this genome)
(1) UDP-N-acetyl-alpha-D-glucosamine => N-Acetyl-D-mannosamine. UDP-N-acetyl-alpha-D-glucosamine + H2O <=> N-Acetyl-D-mannosamine + UDP (R00414, EC 3.2.1.183). Catalysed by bifunctional UDP-N-acetylglucosamine 2-epimerase / N-acetylmannosamine kinase: GNE (131189786).
(2) N-Acetyl-D-mannosamine => N-Acetyl-D-mannosamine 6-phosphate. ATP + N-Acetyl-D-mannosamine <=> ADP + N-Acetyl-D-mannosamine 6-phosphate (R02705, EC 2.7.1.60). Catalysed by bifunctional UDP-N-acetylglucosamine 2-epimerase / N-acetylmannosamine kinase: GNE.
(3) N-Acetyl-D-mannosamine 6-phosphate <=> N-Acetylneuraminate 9-phosphate. N-Acetylneuraminate 9-phosphate + Orthophosphate <=> N-Acetyl-D-mannosamine 6-phosphate + Phosphoenolpyruvate + H2O (R04435, EC 2.5.1.56, 2.5.1.57). Catalysed by sialic acid synthase: NANS (131193653).
(4) N-Acetylneuraminate 9-phosphate => N-Acetylneuraminate. N-Acetylneuraminate 9-phosphate + H2O <=> N-Acetylneuraminate + Orthophosphate (R01805, EC 3.1.3.29). Catalysed by N-acylneuraminate-9-phosphatase: NANP (131188822).
(5) N-Acetylneuraminate <=> CMP-N-acetylneuraminate. CTP + N-Acetylneuraminate <=> Diphosphate + CMP-N-acetylneuraminate (R01117, EC 2.7.7.43). Catalysed by N-acylneuraminate/3-deoxy-D-glycero-D-galacto-nononate cytidylyltransferase: CMAS (131202241).
(6) CMP-N-acetylneuraminate => CMP-N-glycoloylneuraminate. Reaction R01115. No gene is listed for this step.

GDP-L-Fuc biosynthesis, GDP-Man => GDP-L-Fuc (module M01016, complete in this genome)
(1) GDP-mannose => GDP-4-dehydro-6-deoxy-D-mannose. GDP-mannose <=> GDP-4-dehydro-6-deoxy-D-mannose + H2O (R00888, EC 4.2.1.47). Catalysed by GDPmannose 4,6-dehydratase: GMDS (131194294).
(2) GDP-4-dehydro-6-deoxy-D-mannose => GDP-L-fucose. GDP-L-fucose + NADP+ <=> GDP-4-dehydro-6-deoxy-D-mannose + NADPH + H+ (R05692, EC 1.1.1.271). Catalysed by GDP-L-fucose synthase: GFUS (131193934).

Further reactions
* UDP-glucose => UDP-glucuronate. UDP-glucose + H2O + 2 NAD+ <=> UDP-glucuronate + 2 NADH + 2 H+ (R00286, EC 1.1.1.22). Catalysed by UDPglucose 6-dehydrogenase: UGDH (131203560).
* dTDP-glucose => dTDP-4-oxo-6-deoxy-D-glucose. dTDP-glucose <=> dTDP-4-oxo-6-deoxy-D-glucose + H2O (R06513, EC 4.2.1.46). Catalysed by dTDP-glucose 4,6-dehydratase: TGDS (131199885).
* D-Mannose 6-phosphate => 3-Deoxy-D-glycero-D-galacto-non-2-ulopyranosonate 9-phosphate. Phosphoenolpyruvate + D-Mannose 6-phosphate + H2O <=> 3-Deoxy-D-glycero-D-galacto-non-2-ulopyranosonate 9-phosphate + Orthophosphate (R11439, EC 2.5.1.132). Catalysed by sialic acid synthase: NANS.
* 3-Deoxy-D-glycero-D-galacto-non-2-ulopyranosonate => CMP-3-deoxy-D-glycero-D-galacto-non-2-ulopyranosonate. CTP + 3-Deoxy-D-glycero-D-galacto-non-2-ulopyranosonate <=> Diphosphate + CMP-3-deoxy-D-glycero-D-galacto-non-2-ulopyranosonate (R11441, EC 2.7.7.92). Catalysed by N-acylneuraminate/3-deoxy-D-glycero-D-galacto-nononate cytidylyltransferase: CMAS.
* D-Mannose 1-phosphate <=> GDP-mannose. GTP + D-Mannose 1-phosphate <=> Diphosphate + GDP-mannose (R00885, EC 2.7.7.13). Catalysed by mannose-1-phosphate guanylyltransferase: GMPPB (131193012).
* N-Glycoloyl-neuraminate <=> CMP-N-glycoloylneuraminate. CTP + N-Glycoloyl-neuraminate <=> Diphosphate + CMP-N-glycoloylneuraminate (R04215, EC 2.7.7.43). Catalysed by N-acylneuraminate/3-deoxy-D-glycero-D-galacto-nononate cytidylyltransferase: CMAS.
* Ferricytochrome b5 => Ferrocytochrome b5. NADH + 2 Ferricytochrome b5 <=> NAD+ + 2 Ferrocytochrome b5 + H+ (R00100, EC 1.6.2.2). Catalysed by cytochrome-b5 reductase: 131186651, 131194558, CYB5R5 (131195460), 131202149.
* N-Acetylneuraminate => N-Acetyl-D-mannosamine. N-Acetylneuraminate <=> N-Acetyl-D-mannosamine + Pyruvate (R01811, EC 4.1.3.3). Catalysed by N-acetylneuraminate lyase: NPL (131195947).
* N-Acetyl-alpha-D-glucosamine 1-phosphate => UDP-N-acetyl-alpha-D-glucosamine. UTP + N-Acetyl-alpha-D-glucosamine 1-phosphate <=> Diphosphate + UDP-N-acetyl-alpha-D-glucosamine (R00416, EC 2.7.7.23). Catalysed by UDP-N-acetylglucosamine/UDP-N-acetylgalactosamine diphosphorylase: UAP1L1 (131186019), UAP1 (131193883).

Modules complete in this genome
* CMP-Neu5Ac/Neu5Gc biosynthesis, animals, UDP-GlcNAc => CMP-Neu5Ac => CMP-Neu5Gc (M00955)
* GDP-L-Fuc biosynthesis, GDP-Man => GDP-L-Fuc (M01016)
